Organism: Populus trichocarpa
Source: PlantRegMap
Method: promoter scan with the factor's binding motif, no further support

Genes with the motif in their promoter (409):
Potri.001G021100, Potri.001G028300, Potri.001G038000, Potri.001G048200, Potri.001G071300, Potri.001G071400, Potri.001G073000, Potri.001G073700, Potri.001G094500, Potri.001G116400, Potri.001G122400, Potri.001G125100, Potri.001G136000, Potri.001G143500, Potri.001G146100, Potri.001G151700, Potri.001G155000, Potri.001G155200, Potri.001G161200, Potri.001G167500, Potri.001G168200, Potri.001G183500, Potri.001G185100, Potri.001G189900, Potri.001G196500,
Potri.001G196900, Potri.001G198800, Potri.001G202400, Potri.001G227600, Potri.001G231900, Potri.001G232500, Potri.001G236100, Potri.001G241900, Potri.001G250600, Potri.001G251500, Potri.001G255200, Potri.001G262700, Potri.001G270300, Potri.001G270400, Potri.001G270500, Potri.001G280300, Potri.001G294000, Potri.001G300200, Potri.001G300600, Potri.001G313600, Potri.001G318100, Potri.001G319200, Potri.001G339800, Potri.001G343800, Potri.001G351600,
Potri.001G355300, Potri.001G355600, Potri.001G376600, Potri.001G377500, Potri.001G379800, Potri.001G383200, Potri.001G392100, Potri.001G396600, Potri.001G403800, Potri.001G409000, Potri.001G414900, Potri.001G415200, Potri.001G422200, Potri.001G426300, Potri.001G430500, Potri.001G438900, Potri.001G439000, Potri.001G442600, Potri.001G443600, Potri.001G448300, Potri.001G455800, Potri.001G472300, Potri.002G004400, Potri.002G011200, Potri.002G016900,
Potri.002G039500, Potri.002G057900, Potri.002G059400, Potri.002G100800, Potri.002G101300, Potri.002G101600, Potri.002G107600, Potri.002G113300, Potri.002G124100, Potri.002G134600, Potri.002G158400, Potri.002G159300, Potri.002G165800, Potri.002G185100, Potri.002G191400, Potri.002G209100, Potri.002G218600, Potri.002G245500, Potri.002G256600, Potri.003G011800, Potri.003G014400, Potri.003G015400, Potri.003G026900, Potri.003G032100, Potri.003G070700,
Potri.003G088800, Potri.003G089900, Potri.003G132600, Potri.003G132700, Potri.003G138900, Potri.003G142400, Potri.003G149600, Potri.003G158300, Potri.003G159300, Potri.003G171700, Potri.003G189100, Potri.003G202000, Potri.004G010200, Potri.004G010400, Potri.004G010900, Potri.004G033500, Potri.004G078700, Potri.004G095800, Potri.004G103700, Potri.004G104700, Potri.004G111800, Potri.004G115000, Potri.004G127900, Potri.004G134400, Potri.004G158400,
Potri.004G184400, Potri.004G195900, Potri.004G212300, Potri.004G223100, Potri.004G225100, Potri.004G225200, Potri.004G225400, Potri.005G028300, Potri.005G028600, Potri.005G033900, Potri.005G041400, Potri.005G043100, Potri.005G058700, Potri.005G087100, Potri.005G102600, Potri.005G124500, Potri.005G144900, Potri.005G166000, Potri.005G211000, Potri.005G217400, Potri.005G220700, Potri.005G227200, Potri.005G229100, Potri.005G256800, Potri.005G257900,
Potri.006G001300, Potri.006G006900, Potri.006G009100, Potri.006G011800, Potri.006G012900, Potri.006G017100, Potri.006G029600, Potri.006G030800, Potri.006G032400, Potri.006G049600, Potri.006G054200, Potri.006G059600, Potri.006G066500, Potri.006G074200, Potri.006G085700, Potri.006G091400, Potri.006G096800, Potri.006G097000, Potri.006G097100, Potri.006G107900, Potri.006G161000, Potri.006G169500, Potri.006G197000, Potri.006G197100, Potri.006G223800,
Potri.006G276200, Potri.006G279600, Potri.006G280700, Potri.007G014300, Potri.007G014800, Potri.007G035800, Potri.007G050900, Potri.007G063500, Potri.007G094300, Potri.007G137400, Potri.008G010500, Potri.008G017700, Potri.008G024000, Potri.008G045600, Potri.008G056600, Potri.008G061600, Potri.008G100900, Potri.008G116500, Potri.008G121400, Potri.008G121500, Potri.008G138000, Potri.008G138300, Potri.008G140200, Potri.008G153400, Potri.008G162300,
Potri.008G162900, Potri.008G185600, Potri.008G189200, Potri.008G192500, Potri.008G196100, Potri.008G211000, Potri.008G213400, Potri.008G225200, Potri.009G017100, Potri.009G037900, Potri.009G085200, Potri.009G085300, Potri.009G137600, Potri.009G138400, Potri.009G157900, Potri.009G158000, Potri.010G001500, Potri.010G006600, Potri.010G008100, Potri.010G010500, Potri.010G028700, Potri.010G048800, Potri.010G061300, Potri.010G061500, Potri.010G080900,
Potri.010G083500, Potri.010G098300, Potri.010G107100, Potri.010G107700, Potri.010G111400, Potri.010G127800, Potri.010G137100, Potri.010G146200, Potri.010G153600, Potri.010G177000, Potri.010G185900, Potri.010G218600, Potri.010G233300, Potri.010G239500, Potri.010G241800, Potri.010G242000, Potri.011G004500, Potri.011G006500, Potri.011G016600, Potri.011G021300, Potri.011G021400, Potri.011G024400, Potri.011G055600, Potri.011G057100, Potri.011G064600,
Potri.011G066200, Potri.011G080900, Potri.011G096500, Potri.011G102600, Potri.011G110200, Potri.011G111300, Potri.011G125600, Potri.011G130500, Potri.011G131100, Potri.011G134800, Potri.011G146300, Potri.011G148500, Potri.011G156700, Potri.011G162100, Potri.011G164000, Potri.012G012400, Potri.012G013400, Potri.012G015500, Potri.012G025800, Potri.012G029600, Potri.012G056800, Potri.012G057300, Potri.012G074000, Potri.012G074100, Potri.012G090100,
Potri.012G091900, Potri.012G101800, Potri.012G120200, Potri.013G003700, Potri.013G006100, Potri.013G006200, Potri.013G007100, Potri.013G015300, Potri.013G016800, Potri.013G027200, Potri.013G048500, Potri.013G053400, Potri.013G056400, Potri.013G057900, Potri.013G097700, Potri.013G108300, Potri.014G004000, Potri.014G014600, Potri.014G016300, Potri.014G017500, Potri.014G021700, Potri.014G032200, Potri.014G045900, Potri.014G062400, Potri.014G062500,
Potri.014G068400, Potri.014G070600, Potri.014G115200, Potri.014G118300, Potri.014G120400, Potri.014G127300, Potri.014G133300, Potri.014G140100, Potri.014G147300, Potri.014G153100, Potri.014G158100, Potri.014G187900, Potri.015G031000, Potri.015G034800, Potri.015G052000, Potri.015G053100, Potri.015G063100, Potri.015G069100, Potri.015G072100, Potri.015G075500, Potri.015G084300, Potri.015G085000, Potri.015G097500, Potri.015G099800, Potri.015G100000,
Potri.015G103100, Potri.015G123400, Potri.015G130200, Potri.015G141100, Potri.016G004300, Potri.016G004800, Potri.016G007500, Potri.016G009200, Potri.016G009900, Potri.016G020400, Potri.016G026500, Potri.016G030000, Potri.016G040300, Potri.016G046900, Potri.016G064300, Potri.016G072500, Potri.016G102800, Potri.016G103100, Potri.016G129400, Potri.017G002100, Potri.017G014400, Potri.017G024800, Potri.017G037900, Potri.017G047200, Potri.017G060700,
Potri.017G064400, Potri.017G066100, Potri.017G068600, Potri.017G107500, Potri.017G108000, Potri.017G108600, Potri.017G108700, Potri.017G109200, Potri.017G130000, Potri.017G130900, Potri.017G139100, Potri.017G142100, Potri.018G006200, Potri.018G008800, Potri.018G039600, Potri.018G044700, Potri.018G052000, Potri.018G060200, Potri.018G063600, Potri.018G080000, Potri.018G083200, Potri.018G095100, Potri.018G106300, Potri.018G109300, Potri.018G109500,
Potri.018G113300, Potri.018G119600, Potri.018G127600, Potri.018G132900, Potri.018G134300, Potri.019G016600, Potri.019G023500, Potri.019G024500, Potri.019G034800, Potri.019G040800, Potri.019G041800, Potri.019G047700, Potri.019G049400, Potri.019G071300, Potri.019G075700, Potri.019G113500, Potri.T005100, Potri.T005200, Potri.T005500, Potri.T024300, Potri.T024700, Potri.T024900, Potri.T030300, Potri.T043200, Potri.T048900,
Potri.T062300, Potri.T071500, Potri.T075700, Potri.T083000, Potri.T088500, Potri.T090900, Potri.T126900, Potri.T162100, Potri.T181200

Regulon: Potri.016G121800 targets
